Organism: Marchantia polymorpha
Source: MapMan bin assignment (MapMan store resource 538)

Genes assigned to this bin (2):
- mapoly0105s0038
- mapoly0169s0024

MapMan bin: Protein homeostasis > proteolysis > metallopeptidase activities > FtsH endopeptidase activities > FtsH plastidial protease complexes > component FtsH1/2/5/6/8
Identifier: 19.4.5.8.2.1
Parent bin: Protein homeostasis > proteolysis > metallopeptidase activities > FtsH endopeptidase activities > FtsH plastidial protease complexes
